Organism: Lotus japonicus
Source: MapMan bin assignment (PLAZA 5.0)

Genes assigned to this bin (3):
- Lj3g0003616
- Lj3g0021058
- Lj6g0012533

MapMan bin: RNA processing > pre-mRNA splicing > U2-type-intron-specific major spliceosome > U2 small nuclear ribonucleoprotein particle (snRNP) > U2AF pre-RNA splicing auxiliary factor heterodimer > large subunit U2AF2/U2AF65
Identifier: 16.2.1.2.11.2
Parent bin: RNA processing > pre-mRNA splicing > U2-type-intron-specific major spliceosome > U2 small nuclear ribonucleoprotein particle (snRNP) > U2AF pre-RNA splicing auxiliary factor heterodimer
